Nitrogen metabolism in Shimia marina CECT 7688
Subsystem of EMBL GEMs Shimia marina CECT 7688, a genome-scale metabolic model of Shimia marina CECT 7688. It holds 7 reactions and 9 genes.
The model file names no subsystems; reactions are grouped by the subsystem or pathway that their identifiers have in BiGG, VMH, KEGG or MetaCyc, so a group may be only a fragment of its pathway.

1. Allantoinase, EC 3.5.2.5
   Allantoin + H2O → Allantoate + H+  (cytosol)
   Genes: WP_058240500.1

2. L-glutamate ferredoxin oxidoreductase, EC 1.4.7.1
   2-Oxoglutarate + L-Glutamine + 2 H+ + 2 Reduced ferredoxin → 2 L-Glutamate + 2 Oxidized ferredoxin  (cytosol)
   Genes: WP_058238655.1

3. GLYCL 2, EC 2.1.2.10
   CO2 + 5,10-Methylenetetrahydrofolate + Nicotinamide adenine dinucleotide - reduced + Ammonium → Glycine + Nicotinamide adenine dinucleotide + 5,6,7,8-Tetrahydrofolate  (cytosol)
   Genes: WP_058238417.1 or WP_058238953.1 or WP_058239154.1

4. Carboxylic acid dissociation
   CO2 + H2O ⇌ Carbonic acid  (cytosol)
   Genes: WP_058239673.1

5. Nitric oxide dioxygenase, EC 1.14.12.17
   Nicotinamide adenine dinucleotide - reduced + 2 Nitric oxide + 2 O2 → H+ + Nicotinamide adenine dinucleotide + 2 Nitrate  (cytosol)
   Genes: WP_058239354.1

6. Ferredoxin-nitrate reductase, EC 1.7.7.2
   2 H+ + Nitrate + 2 Reduced ferredoxin → H2O + Nitrite + 2 Oxidized ferredoxin  (cytosol)
   Genes: WP_058241146.1

7. Ureidoglycolate hydrolase, EC 3.5.3.19
   2 H+ + H2O + (-)-Ureidoglycolate → CO2 + Glyoxylate + 2 Ammonium  (cytosol)
   Genes: WP_058240499.1

Genes: WP_058240500.1, WP_058238655.1, WP_058238417.1, WP_058238953.1, WP_058239154.1, WP_058239673.1, WP_058241146.1, WP_058239354.1, WP_058240499.1